germacrene biosynthesis

Organism: Medicago truncatula
Source: MtruncatulaCyc table of 20230103 (computationally predicted pathway/genome database)

Identifier: PWY-5733
Synonyms: germacrene pathway
Pathway class: Sesquiterpenoid Biosynthesis
Linked pathways: germacrene A -> costunolide biosynthesis I; (2E,6E)-farnesyl diphosphate -> trans, trans-farnesyl diphosphate biosynthesis
Expected taxonomic range: Magnoliopsida
Expected taxonomic range: Magnoliopsida
References: PMID 14756770, 16839518, 9701594, 12127586, 9482865, 12031443

Summary (from the reference record of this pathway):
Germacrenes are the bitter sesquiterpene olefins produced by a number of plants as compounds that possess antifeedant, antimicrobial and insecticidal properties and they are also insect pheromones. There are 4 known types of germacrenes, germacrene A, (E,E)-germacrene B, germacrene C, (-)-germacrene D, which are unstable due to their susceptibility to proton-induced cyclization towards α-selinen and β-selinene [PMID 9701594]. Most of these compounds can exist as enantiomers. germacrene A is postulated to be an intermediate bound to sesquiterpene cyclase in biosynthesis of patchoulol, aristolochene, capsidiol and vetispiradiene. (-)-germacrene D role in insect response studies shows that, the insect neurons targetting this compound, is highly selective for it amongst a host of similar compounds and conveys the significance of compounds as biological signals to the insects. Germacrene synthases, the specific sesquiterpene synthase that cyclizes (2E,6E)-farnesyl diphosphate into germacrenes have been isolated from a number of plants including, Solidago canadensis [PMID 12127586], Solanum lycopersicum [PMID 9482865], Lactuca sativa [PMID 12031443] and others. The enantiomeric-specific synthases produce different enantiomeric products [PMID 16839518]. The biosynthesis of these compounds involves stereoselective oxidizing enzymes that might be useful as catalysts in organic syntheses [PMID 9701594]. Active site modification and mutagenesis studies show that subtle changes in the active site residues are necessary for carrying out the synthesis of enantiomeric germacrenes [PMID 12127586].

Reactions in order:
1. (2E,6E)-farnesyl diphosphate => (E,E)-germacrene B + diphosphate (EC 4.2.3.71; RXN-8553)
   no enzyme is linked to this step in the database
2. (2E,6E)-farnesyl diphosphate => germacrene C + diphosphate (EC 4.2.3.60; RXN-8561)
   no enzyme is linked to this step in the database
3. (2E,6E)-farnesyl diphosphate => (-)-germacrene D + diphosphate (EC 4.2.3.75; RXN-8562)
   enzyme: germacrene D synthase, encoded by MtrunA17_Chr3g0082711, MtrunA17_Chr7g0233861
4. (2E,6E)-farnesyl diphosphate => (+)-germacrene D + diphosphate (EC 4.2.3.77; RXN-8939)
   no enzyme is linked to this step in the database
5. (2E,6E)-farnesyl diphosphate => (+)-(R)-germacrene-A + diphosphate (EC 4.2.3.23; RXN-11527)
   enzyme: germacrene A synthase, encoded by MtrunA17_Chr2g0319061

Genes (3): MtrunA17_Chr3g0082711, MtrunA17_Chr7g0233861, MtrunA17_Chr2g0319061
